Organism: Phenylobacterium hankyongense. Proteins placed by automatic annotation (unreviewed entries).

Member: UDP-glucose 4-epimerase (EC 5.1.3.2). Genes: galE (DJ021_14580, A0A328B7D6)
  UDP-alpha-D-glucose = UDP-alpha-D-galactose [RHEA:22168]

Pathway: galactose metabolism (carbohydrate metabolism) in Phenylobacterium hankyongense.
